Organism: Ricinus communis
Source: CastorbeanCyc enzyme list, placed on PMN pathways by enzyme name (computationally predicted pathway/genome database)

Steps:
1. an oxidized electron carrier + glycolate => a reduced two electron carrier + glyoxylate (EC 1.1.99.14)
   enzyme: glycolate dehydrogenase, encoded by 43554.T000001, 29333.T000062, 31113.T000001
2. acetyl-CoA + H2O + glyoxylate => H+ + (S)-malate + coenzyme A (EC 2.3.3.9)
   enzyme: malate synthase A, encoded by 59498.T000001, 30147.T000044
   enzyme: malate synthase, encoded by 30751.T000001

Genes (6): 43554.T000001, 29333.T000062, 31113.T000001, 59498.T000001, 30147.T000044, 30751.T000001

The pathway described above is: glycolate and glyoxylate degradation II

Identifier: GLYOXDEG-PWY
Synonyms: glyoxylate degradation
Pathway class: Glycolate Degradation
Evidence in the reference record: experimental

Summary (from the reference record of this pathway):
General background: Glycolate as an intermediate of the photorespiration pathway as well as glyoxylate an compound involved in the glyoxylate cycle are compounds that can branch off from those pathways. Both compounds are recycled as carbon and energy source in the glycolate and glyoxylate degradation (this pathway) which channels the metabolism towards the TCA cycle II (plants and fungi), the central component of carbohydrate metabolism. About the pathway: The two reactions of this pathway are embedded in other pathways as well (see photorespiration, glyoxylate cycle). The first step is catalyzed by glycolate dehydrogenase, the enzyme that oxidizes glycolate and forms glyoxylate. It has not been ruled out that the enzyme might be involved in other catalytic activities in vivo as well [PMID 14966218]. The second step is carried out by malate synthase, one of the key enzymes in the glyoxylate cycle. The enzyme has been identified in Arabidopsis and shown to be partially dispensable for lipid utilization and gluconeogenesis in Arabidopsis seedlings [PMID 15272001]. Usually the enzyme participates in storage lipid mobilization in germinating seeds and seedlings of higher plants by catalyzing the condensation of glyoxylate and acetyl coenzyme A to form malate [PMID 2914930].
